acyl carrier protein metabolism

Organism: Zea mays Ki3
Source: MaizeGDB_E2P2_Ki3 E2P2 pathway table (computationally predicted pathway/genome database)

Identifier: PWY-6012
Synonyms: [acp] metabolism; ACP metabolism
Pathway class: Protein Modification
Evidence in the reference record: experimental

Summary (from the reference record of this pathway):
All polyketide synthases, fatty-acid synthases and non-ribosomal peptide synthases require post-translational modification of their constituent acyl-carrier-protein (ACP) domains to become catalytically active. The inactive apo-proteins are converted into their active holo-forms by transfer of the 4'-phosphopantetheine moiety of coenzyme A to the side chain hydroxy group of a conserved serine residue in each ACP domain. The human 4'-phosphopantetheinyl transferase enzyme can activate both the ACP domain of the human cytosolic multifunctional fatty acid synthase and that associated with human mitochondria as well as peptidyl-carrier and acyl-carrier proteins from prokaryotes [PMID 12815048]. In yeast, on the other hand, three different enzymes catalyze the activation of different ACP proteins. Removal of the 4-phosphopantetheinyl moiety from holo-ACP is carried out by EC 3.1.4.14, acyl carrier protein phosphodiesterase. The enzyme from E. coli has been characterized, and found not to be essential for growth. Its physiological role of is unknown [PMID 16107329].

Steps:
1. all holo-acyl carrier proteins + H2O => 4'-phosphopantetheine + all apo-acyl carrier proteins + H+ (EC 3.1.4.14; 3.1.4.14-RXN)
   no enzyme is linked to this step in the database
   follows step 2
2. all apo-acyl carrier proteins + coenzyme A => adenosine 3',5'-bisphosphate + all holo-acyl carrier proteins + H+ (EC 2.7.8.7; HOLO-ACP-SYNTH-RXN)
   enzyme: holo-[acyl-carrier-protein] synthase, encoded by Zm00029ab001040, Zm00029ab080940, Zm00029ab203190

Genes (3): Zm00029ab001040, Zm00029ab080940, Zm00029ab203190
